Organism: Oryza sativa Kitaake
Source: MapMan bin assignment (PLAZA 5.0)

Genes assigned to this bin (7):
OsKitaake03g268600, OsKitaake01g354301, OsKitaake11g187700, OsKitaake07g262200, OsKitaake01g354700, OsKitaake09g073500, OsKitaake12g069176

MapMan bin: Protein biosynthesis > organelle machinery > plastidial ribosome > small ribosomal subunit proteome > component psRPS8
Identifier: 17.7.2.2.8
Parent bin: Protein biosynthesis > organelle machinery > plastidial ribosome > small ribosomal subunit proteome
